Thymidylate biosynthesis in Proteus mirabilis HI4320

Genome GCF_000069965.1 (Gammaproteobacteria); 5 of 7 orthologous groups present.

- NrdD, Anaerobic ribonucleoside-triphosphate reductase (COG1328; EC 1.1.98.6): PMI_RS17200 (WP_004246202.1, 712 aa)
  a ribonucleoside 5'-triphosphate + formate + H(+) = a 2'-deoxyribonucleoside 5'-triphosphate + CO2 + H2O
- Dcd, dCTP deaminase (COG0717; EC 3.5.4.13): PMI_RS03200 (WP_004244515.1, 193 aa)
  dCTP + H2O + H(+) = dUTP + NH4(+)
- Dut, dUTP pyrophosphatase (dUTPase) (COG0756; EC 3.6.1.23): PMI_RS15595 (WP_004246490.1, 152 aa)
  dUTP + H2O = dUMP + diphosphate + H(+)
- ThyA, Thymidylate synthase (COG0207; EC 2.1.1.45): PMI_RS11465 (WP_004245521.1, 283 aa)
  dUMP + (6R)-5,10-methylene-5,6,7,8-tetrahydrofolate = 7,8-dihydrofolate + dTMP
- Tmk, Thymidylate kinase (COG0125; EC 2.7.4.9): PMI_RS04250 (WP_004247091.1, 214 aa)
  dTMP + ATP = dTDP + ADP
Not found in this genome: Dut2 (COG4508), ThyX (COG1351)
